Photosynthesis > photophosphorylation > photosystem I > LHC-I complex > component LHCa4
Salvia bowleyana, MapMan bin assignment (PLAZA 5.0)

Identifier: 1.1.4.1.4
Parent bin: Photosynthesis > photophosphorylation > photosystem I > LHC-I complex

Genes assigned to this bin (1):
- SalBow3G0073
